EMBL GEMs Bacteroides reticulotermitis JCM 10512: Lipopolysaccharide Biosynthesis / Recycling
Organism: Bacteroides reticulotermitis JCM 10512
15 reactions and 9 genes.
The model file names no subsystems; reactions are grouped by the subsystem or pathway that their identifiers have in BiGG, VMH, KEGG or MetaCyc, so a group may be only a fragment of its pathway.

- D-Arabinose 5-phosphate + H2O + Phosphoenolpyruvate => 3-Deoxy-D-manno-octulosonate 8-phosphate + Phosphate in the cytosol. 3-deoxy -D-manno-octulosonic -acid 8-phosphate synthase (EC 2.5.1.55), encoded by WP_044160163.1.
- H2O + 3-Deoxy-D-manno-octulosonate 8-phosphate => 3-Deoxy-D-manno-2-octulosonate + Phosphate in the cytosol. 3-deoxy-manno-octulosonate-8-phosphatase (EC 3.1.3.45), encoded by WP_044161120.1.
- (R)-3-Hydroxytetradecanoyl-[acyl-carrier protein] + UDP-N-acetyl-D-glucosamine <=> Acyl carrier protein + UDP-3-O-(3-hydroxytetradecanoyl)-N-acetylglucosamine in the cytosol. UDP-N-acetylglucosamine acyltransferase (EC 2.3.1.129), encoded by WP_044159988.1 or (WP_044159988.1 and WP_044160413.1).
- H2O + UDP-3-O-(3-hydroxytetradecanoyl)-N-acetylglucosamine => Acetate + UDP-3-O-(3-hydroxytetradecanoyl)-D-glucosamine in the cytosol. UDP-3-O-acetylglucosamine deacetylase (EC 3.5.1.108), no gene assigned.
- (R)-3-Hydroxytetradecanoyl-[acyl-carrier protein] + UDP-3-O-(3-hydroxytetradecanoyl)-D-glucosamine => Acyl carrier protein + H+ + UDP-2,3-bis(3-hydroxytetradecanoyl)glucosamine in the cytosol. UDP-3-O-(3-hydroxymyristoyl)glucosamine acyltransferase (EC 2.3.1.191), no gene assigned.
- 2,3-Bis(3-hydroxytetradecanoyl)-beta-D-glucosaminyl 1-phosphate + UDP-2,3-bis(3-hydroxytetradecanoyl)glucosamine => H+ + Lipid A Disaccharide + UDP in the cytosol. Lipid A disaccaride synthase (EC 2.4.1.182), encoded by WP_044162348.1.
- ATP + Lipid A Disaccharide => ADP + H+ + 2,3,2'3'-Tetrakis(beta-hydroxymyristoyl)-D-glucosaminyl-1,6-beta-D-glucosamine 1,4'-bisphosphate in the cytosol. Tetraacyldisaccharide 4'kinase (EC 2.7.1.130), encoded by WP_044163649.1.
- CMP-3-deoxy-D-manno-octulosonate + 2,3,2'3'-Tetrakis(beta-hydroxymyristoyl)-D-glucosaminyl-1,6-beta-D-glucosamine 1,4'-bisphosphate => CMP + H+ + KDO-lipid IV(A) in the cytosol. 3-deoxy-D-manno-octulosonic acid transferase (EC 2.4.99.12), no gene assigned.
- CMP-3-deoxy-D-manno-octulosonate + KDO-lipid IV(A) => CMP + H+ + KDO(2)-lipid IV(A) in the cytosol. 3-deoxy-D-manno-octulosonic acid transferase (EC 2.4.99.13), no gene assigned.
- Dodecanoyl-ACP (n-C12:0ACP) + KDO(2)-lipid IV(A) => Acyl carrier protein + KDO(2)-lipid IV(A) with laurate in the cytosol. Endotoxin Synthesis (lauroyl transferase) (EC 2.3.1.241), no gene assigned.
- KDO(2)-lipid IV(A) with laurate + Myristoyl-ACP (n-C14:0ACP) => Acyl carrier protein + KDO(2)-lipid (A) in the cytosol. Endotoxin Synthesis (myristoyl transferase) (EC 2.3.1.243), no gene assigned.
- ATP [cytosol] + H2O [cytosol] + KDO(2)-lipid (A) [cytosol] => ADP [cytosol] + H+ [cytosol] + Phosphate [cytosol] + KDO(2)-lipid (A) [periplasm]. Lipid A transport via ABC system (periplasm), encoded by WP_044164154.1 or WP_044164450.1.
- KDO(2)-lipid (A) + Phosphatidylethanolamine (dioctadec-11-enoyl, n-C18:1) => 1,2-Diacyl-sn-glycerol (dioctadec-11-enoyl, n-C18:1) + Phosphoethanolamine KDO(2)-lipid (A) in the periplasm. Phosphoethanolamine transferase (c-C16:1), encoded by WP_044165621.1.
- Phosphoethanolamine KDO(2)-lipid (A) [periplasm] => Phosphoethanolamine KDO(2)-lipid (A) [extracellular space]. Phosphoethanolamine lipid A transport via vector (periplasm to extracellular), no gene assigned.
- H2O + UDP-2,3-bis(3-hydroxytetradecanoyl)glucosamine => 2 H+ + 2,3-Bis(3-hydroxytetradecanoyl)-beta-D-glucosaminyl 1-phosphate + UMP in the cytosol. UDP-sugar hydrolase (EC 3.6.1.54), no gene assigned.